Limonene and pinene degradation - Streptomyces parvulus
KEGG pathway spav00903
Organism: Streptomyces parvulus (Prokaryotes > Bacteria > Actinomycetota > Streptomyces)
Derived from the reference map by orthology, which does not show that the pathway is active here.
Class: Metabolism > Metabolism of terpenoids and polyketides

Reactions:
  Perillyl aldehyde => Perillic acid. Perillyl aldehyde + H2O + NAD+ <=> Perillic acid + NADH + H+ (R06366, EC 1.2.1.3). Catalysed by aldehyde dehydrogenase (NAD+): Spa2297_06695, Spa2297_18110, Spa2297_20795.
  Limonene-1,2-epoxide => Limonene-1,2-diol. Limonene-1,2-epoxide + H2O <=> Limonene-1,2-diol (R05784, EC 3.3.2.8). Catalysed by limonene-1,2-epoxide hydrolase: Spa2297_33920.
  (4S)-Limonene-1,2-epoxide => (1R,2R,4S)-Limonene-1,2-diol. (4S)-Limonene-1,2-epoxide + H2O <=> (1R,2R,4S)-Limonene-1,2-diol (R09387, EC 3.3.2.8). Catalysed by limonene-1,2-epoxide hydrolase: Spa2297_33920.
